A KEGG organism pathway
Organism: Acetohalobium arabaticum (Prokaryotes > Bacteria > Clostridia > Acetohalobium)
Projected from a reference pathway through KEGG orthologs, so not all of it need apply to this organism.

## Reactions
L-Tyrosine => L-Tyrosyl-tRNA(Tyr). ATP + L-Tyrosine + tRNA(Tyr) <=> AMP + Diphosphate + L-Tyrosyl-tRNA(Tyr) (R02918, EC 6.1.1.1). Catalysed by tyrosyl-tRNA synthetase: Acear_0406.
L-Alanine => L-Alanyl-tRNA. ATP + L-Alanine + tRNA(Ala) <=> AMP + Diphosphate + L-Alanyl-tRNA (R03038, EC 6.1.1.7). Catalysed by alanyl-tRNA synthetase: Acear_0411.
L-Arginine => L-Arginyl-tRNA(Arg). ATP + L-Arginine + tRNA(Arg) <=> AMP + Diphosphate + L-Arginyl-tRNA(Arg) (R03646, EC 6.1.1.19). Catalysed by arginyl-tRNA synthetase: Acear_2243.
L-Asparaginyl-tRNA(Asn) => L-Aspartyl-tRNA(Asn). L-Asparaginyl-tRNA(Asn) + L-Glutamate + Orthophosphate + ADP <=> L-Aspartyl-tRNA(Asn) + L-Glutamine + ATP + H2O (R04212, EC 6.3.5.6). Catalysed by aspartyl-tRNA(Asn)/glutamyl-tRNA(Gln) amidotransferase subunit A: Acear_2055; aspartyl-tRNA(Asn)/glutamyl-tRNA(Gln) amidotransferase subunit B: Acear_2054; aspartyl-tRNA(Asn)/glutamyl-tRNA(Gln) amidotransferase subunit C: Acear_2056.
L-Cysteine => L-Cysteinyl-tRNA(Cys). ATP + L-Cysteine + tRNA(Cys) <=> AMP + Diphosphate + L-Cysteinyl-tRNA(Cys) (R03650, EC 6.1.1.16). Catalysed by cysteinyl-tRNA synthetase: Acear_0141.
L-Glutamate => L-Glutamyl-tRNA(Gln). ATP + L-Glutamate + tRNA(Gln) <=> AMP + Diphosphate + L-Glutamyl-tRNA(Gln) (R03651, EC 6.1.1.24). Catalysed by nondiscriminating glutamyl-tRNA synthetase: glutamyl-tRNA synthetase (Acear_0139).
Glutaminyl-tRNA => L-Glutamyl-tRNA(Gln). Glutaminyl-tRNA + L-Glutamate + Orthophosphate + ADP <=> L-Glutamyl-tRNA(Gln) + L-Glutamine + ATP + H2O (R03905, EC 6.3.5.7). Catalysed by aspartyl-tRNA(Asn)/glutamyl-tRNA(Gln) amidotransferase subunit A: Acear_2055; aspartyl-tRNA(Asn)/glutamyl-tRNA(Gln) amidotransferase subunit B: Acear_2054; aspartyl-tRNA(Asn)/glutamyl-tRNA(Gln) amidotransferase subunit C: Acear_2056.
Glycine => Glycyl-tRNA(Gly). ATP + Glycine + tRNA(Gly) <=> AMP + Diphosphate + Glycyl-tRNA(Gly) (R03654, EC 6.1.1.14). Catalysed by glycyl-tRNA synthetase alpha chain: Acear_0682; glycyl-tRNA synthetase beta chain: Acear_0683.
L-Histidine => L-Histidyl-tRNA(His). ATP + L-Histidine + tRNA(His) <=> AMP + Diphosphate + L-Histidyl-tRNA(His) (R03655, EC 6.1.1.21). Catalysed by histidyl-tRNA synthetase: Acear_0722.
L-Isoleucine => L-Isoleucyl-tRNA(Ile). ATP + L-Isoleucine + tRNA(Ile) <=> AMP + Diphosphate + L-Isoleucyl-tRNA(Ile) (R03656, EC 6.1.1.5). Catalysed by isoleucyl-tRNA synthetase: Acear_0883.
L-Leucine => L-Leucyl-tRNA. ATP + L-Leucine + tRNA(Leu) <=> AMP + Diphosphate + L-Leucyl-tRNA (R03657, EC 6.1.1.4). Catalysed by leucyl-tRNA synthetase: Acear_0581.
L-Lysine => L-Lysyl-tRNA. ATP + L-Lysine + tRNA(Lys) <=> AMP + Diphosphate + L-Lysyl-tRNA (R03658, EC 6.1.1.6). Catalysed by lysyl-tRNA synthetase, class II: Acear_0123.
L-Methionine => L-Methionyl-tRNA. ATP + L-Methionine + tRNA(Met) <=> AMP + Diphosphate + L-Methionyl-tRNA (R03659, EC 6.1.1.10). Catalysed by methionyl-tRNA synthetase: Acear_0053.
L-Methionyl-tRNA + 10-Formyltetrahydrofolate <=> Tetrahydrofolate + N-Formylmethionyl-tRNA (R03940, EC 2.1.2.9). Catalysed by methionyl-tRNA formyltransferase: Acear_0675, Acear_1441.
L-Phenylalanine => L-Phenylalanyl-tRNA(Phe). ATP + L-Phenylalanine + tRNA(Phe) <=> AMP + Diphosphate + L-Phenylalanyl-tRNA(Phe) (R03660, EC 6.1.1.20). Catalysed by phenylalanyl-tRNA synthetase alpha chain: Acear_0397; phenylalanyl-tRNA synthetase beta chain: Acear_0398.
L-Proline => L-Prolyl-tRNA(Pro). ATP + L-Proline + tRNA(Pro) <=> AMP + Diphosphate + L-Prolyl-tRNA(Pro) (R03661, EC 6.1.1.15). Catalysed by prolyl-tRNA synthetase: Acear_0370.
L-Serine => L-Seryl-tRNA(Ser). ATP + L-Serine + tRNA(Ser) <=> AMP + Diphosphate + L-Seryl-tRNA(Ser) (R03662, EC 6.1.1.11). Catalysed by seryl-tRNA synthetase: Acear_0028.
L-Threonine => L-Threonyl-tRNA(Thr). ATP + L-Threonine + tRNA(Thr) <=> AMP + Diphosphate + L-Threonyl-tRNA(Thr) (R03663, EC 6.1.1.3). Catalysed by threonyl-tRNA synthetase: Ser-tRNA(Thr) hydrolase (Acear_0387).
L-Tryptophan => L-Tryptophanyl-tRNA(Trp). ATP + L-Tryptophan + tRNA(Trp) <=> AMP + Diphosphate + L-Tryptophanyl-tRNA(Trp) (R03664, EC 6.1.1.2). Catalysed by tryptophanyl-tRNA synthetase: Acear_1685.
L-Valine => L-Valyl-tRNA(Val). ATP + L-Valine + tRNA(Val) <=> AMP + Diphosphate + L-Valyl-tRNA(Val) (R03665, EC 6.1.1.9). Catalysed by valyl-tRNA synthetase: Acear_0512.
L-Aspartate => L-Aspartyl-tRNA(Asp). tRNA(Asp) + L-Aspartate + ATP <=> L-Aspartyl-tRNA(Asp) + Diphosphate + AMP (R05577, EC 6.1.1.12). Catalysed by aspartyl-tRNA synthetase: Acear_0723.
L-Glutamate => L-Glutamyl-tRNA(Glu). tRNA(Glu) + L-Glutamate + ATP <=> L-Glutamyl-tRNA(Glu) + Diphosphate + AMP (R05578, EC 6.1.1.24). Catalysed by nondiscriminating glutamyl-tRNA synthetase: glutamyl-tRNA synthetase.
L-Serine => L-Seryl-tRNA(Sec). ATP + L-Serine + tRNA(Sec) <=> AMP + Diphosphate + L-Seryl-tRNA(Sec) (R08218, EC 6.1.1.11). Catalysed by seryl-tRNA synthetase: Acear_0028.
L-Seryl-tRNA(Sec) => L-Selenocysteinyl-tRNA(Sec). L-Seryl-tRNA(Sec) + Selenophosphoric acid <=> L-Selenocysteinyl-tRNA(Sec) + Orthophosphate (R08219, EC 2.9.1.1). Catalysed by L-seryl-tRNA(Ser) seleniumtransferase: Acear_2282.

## Other genes on the map
Acear_R0003: tRNA-Ala [K14218]
Acear_R0018: tRNA-Ala [K14218]
Acear_R0050: tRNA-Ala [K14218]
Acear_R0010: tRNA-Arg [K14219]
Acear_R0045: tRNA-Arg [K14219]
Acear_R0047: tRNA-Arg [K14219]
Acear_R0069: tRNA-Arg [K14219]
Acear_R0022: tRNA-Asn [K14220]
Acear_R0051: tRNA-Asn [K14220]
Acear_R0025: tRNA-Asp [K14221]
Acear_R0062: tRNA-Asp [K14221]
Acear_R0078: tRNA-Asp [K14221]
Acear_R0033: tRNA-Cys [K14222]
Acear_R0040: tRNA-Gln [K14223]
Acear_R0059: tRNA-Gln [K14223]
Acear_R0072: tRNA-Gln [K14223]
Acear_R0081: tRNA-Gln [K14223]
Acear_R0023: tRNA-Glu [K14224]
Acear_R0041: tRNA-Glu [K14224]
Acear_R0060: tRNA-Glu [K14224]
Acear_R0080: tRNA-Glu [K14224]
Acear_R0043: tRNA-Gly [K14225]
Acear_R0044: tRNA-Gly [K14225]
Acear_R0049: tRNA-Gly [K14225]
Acear_R0068: tRNA-Gly [K14225]
Acear_R0074: tRNA-Gly [K14225]
Acear_R0046: tRNA-His [K14226]
Acear_R0070: tRNA-His [K14226]
Acear_R0002: tRNA-Ile [K14227]
Acear_R0017: tRNA-Ile [K14227]
Acear_R0013: tRNA-Leu [K14228]
Acear_R0031: tRNA-Leu [K14228]
Acear_R0032: tRNA-Leu [K14228]
Acear_R0034: tRNA-Leu [K14228]
Acear_R0067: tRNA-Leu [K14228]
Acear_R0027: tRNA-Lys [K14229]
Acear_R0048: tRNA-Lys [K14229]
Acear_R0064: tRNA-Lys [K14229]
Acear_R0076: tRNA-Lys [K14229]
Acear_R0014: tRNA-Met [K14230]
Acear_R0015: tRNA-Met [K14230]
Acear_R0052: tRNA-Met [K14230]
Acear_R0065: tRNA-Met [K14230]
Acear_R0075: tRNA-Met [K14230]
Acear_R0087: tRNA-Met [K14230]
Acear_R0066: tRNA-Phe [K14231]
Acear_R0091: tRNA-Phe [K14231]
Acear_R0071: tRNA-Pro [K14232]
Acear_R0073: tRNA-Pro [K14232]
Acear_R0086: tRNA-Pro [K14232]
Acear_R0088: tRNA-Pro [K14232]
Acear_R0007: tRNA-Ser [K14233]
Acear_R0008: tRNA-Ser [K14233]
Acear_R0009: tRNA-Ser [K14233]
Acear_R0011: tRNA-Ser [K14233]
Acear_R0026: tRNA-Thr [K14234]
Acear_R0028: tRNA-Thr [K14234]
Acear_R0063: tRNA-Thr [K14234]
Acear_R0077: tRNA-Thr [K14234]
Acear_R0030: tRNA-Trp [K14235]
Acear_R0042: tRNA-Tyr [K14236]
Acear_R0089: tRNA-Tyr [K14236]
Acear_R0024: tRNA-Val [K14237]
Acear_R0035: tRNA-Val [K14237]
Acear_R0061: tRNA-Val [K14237]
Acear_R0079: tRNA-Val [K14237]
Acear_R0090: tRNA-Sec [K14238]

Name of this pathway: Aminoacyl-tRNA biosynthesis - Acetohalobium arabaticum
KEGG pathway aar00970
Class: Genetic Information Processing > Translation
